One subsystem of EMBL GEMs Desulfovibrio oxyclinae DSM 11498, a genome-scale metabolic model of Desulfovibrio oxyclinae DSM 11498: 3 reactions and 6 genes.
The model file names no subsystems; reactions are grouped by the subsystem or pathway that their identifiers have in BiGG, VMH, KEGG or MetaCyc, so a group may be only a fragment of its pathway.

- H+ + NADPH + Succinic semialdehyde <=> Gamma-hydroxybutyrate + NADP+ in the cytosol. Gamma-hydroxybutyrate dehydrogenase (NADPH) (EC 1.1.1.-, 1.1.1.), encoded by WP_018124867.1.
- Myo-Inositol + NAD+ => H+ + NADH + 2-Inosose in the cytosol. Inositol 2-dehydrogenase (EC 1.1.1.18), encoded by WP_026167599.1.
- 2-Oxoglutarate + CoA + Ferredoxin (oxidized form 4:2) => CO2 + H+ + Succinyl-CoA + Ferredoxin (reduced form 4:2) in the cytosol. 2-ketoglutarate ferredoxin oxidoreductase, encoded by WP_018123156.1 and WP_018123157.1 and WP_018123158.1 and WP_018123159.1.

Subsystem: Central Metabolism